Phosphatidylglycerol biosynthesis in Brettanomyces bruxellensis

Class: Phospholipid metabolism. Proteins placed by automatic annotation (unreviewed entries).

Sub-pathway: phosphatidylglycerol from CDP-diacylglycerol
Step 1 of 2: CDP-diacylglycerol--glycerol-3-phosphate 1-phosphatidyltransferase (EC 2.7.8.5). Genes: PGS1 (DEBR0S3_17458G, A0A7D9H237)
  a CDP-1,2-diacyl-sn-glycerol + sn-glycerol 3-phosphate = a 1,2-diacyl-sn-glycero-3-phospho-(1'-sn-glycero-3'-phosphate) + CMP + H(+) [RHEA:12593]
